MapMan bin: Coenzyme metabolism > tetrapyrrol biosynthesis > protoporphyrin IX formation
Species: Olea europaea
Database: MapMan bin assignment (PLAZA 5.0)
Identifier: 7.12.4
Parent bin: Coenzyme metabolism > tetrapyrrol biosynthesis
Child terms with annotated genes: Coenzyme metabolism > tetrapyrrol biosynthesis > protoporphyrin IX formation > uroporphyrinogen III decarboxylase (3); Coenzyme metabolism > tetrapyrrol biosynthesis > protoporphyrin IX formation > coproporphyrinogen III oxidase activities (3); Coenzyme metabolism > tetrapyrrol biosynthesis > protoporphyrin IX formation > protoporphyrinogen IX oxidase (1)

Coenzyme metabolism > tetrapyrrol biosynthesis > protoporphyrin IX formation > uroporphyrinogen III decarboxylase (3):
- Oeu043145.1
- Oeu043146.1
- Oeu061357.2

Coenzyme metabolism > tetrapyrrol biosynthesis > protoporphyrin IX formation > coproporphyrinogen III oxidase activities (3):
Oeu008737.1, Oeu008990.3, Oeu045480.1

Coenzyme metabolism > tetrapyrrol biosynthesis > protoporphyrin IX formation > protoporphyrinogen IX oxidase (1):
Oeu052589.3
